L-isoleucine biosynthesis in Nocardioides jejuensis

Class: Amino-acid biosynthesis. Proteins placed by automatic annotation (unreviewed entries).

Sub-pathway: 2-oxobutanoate from pyruvate
Step 1 of 3: (R)-citramalate synthase (EC 2.3.3.21). Genes: EPD65_13570 (A0A4R1BVM3)
  pyruvate + acetyl-CoA + H2O = (3R)-citramalate + CoA + H(+) [RHEA:19045]

Sub-pathway: L-isoleucine from 2-oxobutanoate
Step 1 of 4: acetolactate synthase (EC 2.2.1.6). Genes: ilvN (EPD65_14255, A0A4R1BV46), EPD65_14250 (A0A4R1BVQ2)
  2 pyruvate + H(+) = (2S)-2-acetolactate + CO2 [RHEA:25249]
Step 2 of 4: ketol-acid reductoisomerase (NADP(+)) (EC 1.1.1.86); ketol-acid reductoisomerase [NAD(P)(+)] (EC 1.1.1.383). Genes: ilvC (EPD65_14260, A0A4R1BV44)
  (2R)-2,3-dihydroxy-3-methylbutanoate + NADP(+) = (2S)-2-acetolactate + NADPH + H(+) [RHEA:22068]
  (2R,3R)-2,3-dihydroxy-3-methylpentanoate + NADP(+) = (S)-2-ethyl-2-hydroxy-3-oxobutanoate + NADPH + H(+) [RHEA:13493]
Step 3 of 4: dihydroxy-acid dehydratase (EC 4.2.1.9). Genes: ilvD (EPD65_14230, A0A4R1BWY2)
  (2R,3R)-2,3-dihydroxy-3-methylpentanoate = (S)-3-methyl-2-oxopentanoate + H2O [RHEA:27694]
  (2R)-2,3-dihydroxy-3-methylbutanoate = 3-methyl-2-oxobutanoate + H2O [RHEA:24809]
Step 4 of 4: branched-chain-amino-acid transaminase (EC 2.6.1.42). Genes: EPD65_16020 (A0A4R1BST5)
  L-isoleucine + 2-oxoglutarate = (S)-3-methyl-2-oxopentanoate + L-glutamate [RHEA:24801]
  L-leucine + 2-oxoglutarate = 4-methyl-2-oxopentanoate + L-glutamate [RHEA:18321]
  L-valine + 2-oxoglutarate = 3-methyl-2-oxobutanoate + L-glutamate [RHEA:24813]
